Organism: Nitrincola tapanii. Proteins placed by automatic annotation (unreviewed entries).

Sub-pathway: L-valine from pyruvate
Step 1 of 4: acetolactate synthase (EC 2.2.1.6). Genes: ilvN (E1H14_08395, A0A5A9W0N8), E1H14_08400 (A0A5A9W0P8)
  2 pyruvate + H(+) = (2S)-2-acetolactate + CO2 [RHEA:25249]
Step 2 of 4: ketol-acid reductoisomerase (NADP(+)) (EC 1.1.1.86); ketol-acid reductoisomerase [NAD(P)(+)] (EC 1.1.1.383). Genes: ilvC (E1H14_08380, A0A5A9W150)
  (2R)-2,3-dihydroxy-3-methylbutanoate + NADP(+) = (2S)-2-acetolactate + NADPH + H(+) [RHEA:22068]
  (2R,3R)-2,3-dihydroxy-3-methylpentanoate + NADP(+) = (S)-2-ethyl-2-hydroxy-3-oxobutanoate + NADPH + H(+) [RHEA:13493]
Step 3 of 4: dihydroxy-acid dehydratase (EC 4.2.1.9). Genes: ilvD (E1H14_08875, A0A5A9W1M1)
  (2R)-2,3-dihydroxy-3-methylbutanoate = 3-methyl-2-oxobutanoate + H2O [RHEA:24809]
  (2R,3R)-2,3-dihydroxy-3-methylpentanoate = (S)-3-methyl-2-oxopentanoate + H2O [RHEA:27694]
Step 4 of 4: branched-chain-amino-acid transaminase (EC 2.6.1.42). Genes: E1H14_08825 (A0A5A9W0X0)
  L-leucine + 2-oxoglutarate = 4-methyl-2-oxopentanoate + L-glutamate [RHEA:18321]
  L-isoleucine + 2-oxoglutarate = (S)-3-methyl-2-oxopentanoate + L-glutamate [RHEA:24801]
  L-valine + 2-oxoglutarate = 3-methyl-2-oxobutanoate + L-glutamate [RHEA:24813]

Pathway: L-valine biosynthesis (amino-acid biosynthesis) in Nitrincola tapanii.
